Glycerophospholipid metabolism in Streptomyces thermolilacinus SPC6

Class: Membrane lipid metabolism. Proteins placed by automatic annotation (unreviewed entries).

Member: glycerol-3-phosphate dehydrogenase [NAD(P)(+)] (EC 1.1.1.94); glycerol-3-phosphate dehydrogenase (NAD(+)) (EC 1.1.1.8). Genes: gpsA (J116_006910, A0A1D3DPJ1)
  sn-glycerol 3-phosphate + NAD(+) = dihydroxyacetone phosphate + NADH + H(+) [RHEA:11092]
  sn-glycerol 3-phosphate + NADP(+) = dihydroxyacetone phosphate + NADPH + H(+) [RHEA:11096]
